MapMan bin: Cell cycle organisation > mitosis and meiosis > meiotic recombination > DNA strand exchange > RAD51c-XRCC3 accessory DSB repair heterodimer > component XRCC3
Species: Eucalyptus grandis
Database: MapMan bin assignment (PLAZA 5.0)
Identifier: 13.3.5.4.3.2
Parent bin: Cell cycle organisation > mitosis and meiosis > meiotic recombination > DNA strand exchange > RAD51c-XRCC3 accessory DSB repair heterodimer

Genes assigned to this bin (1):
- LOC104435958 (DNA repair protein XRCC3 homolog)
